Pathway: Pentose phosphate pathway - Sphingobacterium daejeonense
KEGG pathway sdj00030
Organism: Sphingobacterium daejeonense (Prokaryotes > Bacteria > Bacteroidota > Sphingobacterium)
Projected from a reference pathway through KEGG orthologs, so not all of it need apply to this organism.
Class: Metabolism > Carbohydrate metabolism

[Pentose phosphate pathway, non-oxidative phase, fructose-6P => ribose-5P (module M00007, complete in this genome)]
1) D-Fructose 6-phosphate + D-Glyceraldehyde 3-phosphate <=> D-Erythrose 4-phosphate + D-Xylulose 5-phosphate (R01067, EC 2.2.1.1). Catalysed by transketolase: dxs_1 (NCTC13534_01206), tkt (NCTC13534_01207), dxs_4 (NCTC13534_05632).
2) D-Erythrose 4-phosphate + D-Fructose 6-phosphate <=> Sedoheptulose 7-phosphate + D-Glyceraldehyde 3-phosphate. Sedoheptulose 7-phosphate + D-Glyceraldehyde 3-phosphate <=> D-Erythrose 4-phosphate + D-Fructose 6-phosphate (R08575, EC 2.2.1.2). Catalysed by transaldolase: tal (NCTC13534_01897).
3) Sedoheptulose 7-phosphate + D-Glyceraldehyde 3-phosphate <=> D-Ribose 5-phosphate + D-Xylulose 5-phosphate (R01641, EC 2.2.1.1). Catalysed by transketolase: dxs_1, tkt, dxs_4.
4) D-Xylulose 5-phosphate <=> D-Ribulose 5-phosphate. D-Ribulose 5-phosphate <=> D-Xylulose 5-phosphate (R01529, EC 5.1.3.1). Catalysed by ribulose-phosphate 3-epimerase: rpe (NCTC13534_01413).
5) D-Ribulose 5-phosphate <=> D-Ribose 5-phosphate. D-Ribose 5-phosphate <=> D-Ribulose 5-phosphate (R01056, EC 5.3.1.6). Catalysed by ribose 5-phosphate isomerase B: rpiB (NCTC13534_00794).

[Pentose phosphate pathway (Pentose phosphate cycle) (module M00004, partly present)]
1) beta-D-Glucose 6-phosphate => D-Glucono-1,5-lactone 6-phosphate. Reaction R02736 or R10907. No gene is listed for this step.
2) D-Glucono-1,5-lactone 6-phosphate => 6-Phospho-D-gluconate. D-Glucono-1,5-lactone 6-phosphate + H2O <=> 6-Phospho-D-gluconate (R02035, EC 3.1.1.31). Catalysed by 6-phosphogluconolactonase: NCTC13534_00595.
3) 6-Phospho-D-gluconate => D-Ribulose 5-phosphate. Reaction R01528 or R10221. No gene is listed for this step.
4) D-Ribulose 5-phosphate <=> D-Xylulose 5-phosphate. Reaction R01529 (rpe), as in step 4 of module M00007.
5) From the product of step 3: D-Ribulose 5-phosphate <=> D-Ribose 5-phosphate. Reaction R01056 (rpiB), as in step 5 of module M00007.
6) D-Ribose 5-phosphate + D-Xylulose 5-phosphate <=> Sedoheptulose 7-phosphate + D-Glyceraldehyde 3-phosphate. Reaction R01641 (dxs_1, tkt, dxs_4), as in step 3 of module M00007.
7) Sedoheptulose 7-phosphate + D-Glyceraldehyde 3-phosphate <=> D-Erythrose 4-phosphate + D-Fructose 6-phosphate. Reaction R08575 (tal), as in step 2 of module M00007.
8) D-Erythrose 4-phosphate + D-Xylulose 5-phosphate <=> D-Fructose 6-phosphate + D-Glyceraldehyde 3-phosphate. Reaction R01067 (dxs_1, tkt, dxs_4), as in step 1 of module M00007.
9) D-Fructose 6-phosphate <=> alpha-D-Glucose 6-phosphate. alpha-D-Glucose 6-phosphate <=> D-Fructose 6-phosphate (R13199, EC 5.3.1.9). Catalysed by glucose-6-phosphate isomerase: pgi (NCTC13534_05335).
10) alpha-D-Glucose 6-phosphate <=> beta-D-Glucose 6-phosphate (R02739, EC 5.3.1.9). Catalysed by glucose-6-phosphate isomerase: pgi.

[Formaldehyde assimilation, ribulose monophosphate pathway (module M00345, partly present)]
1) D-Ribulose 5-phosphate + Formaldehyde <=> D-arabino-Hex-3-ulose 6-phosphate. Reaction R05338. No gene is listed for this step.
2) D-arabino-Hex-3-ulose 6-phosphate <=> D-Fructose 6-phosphate. Reaction R05339. No gene is listed for this step.
3) D-Fructose 6-phosphate => D-Fructose 1,6-bisphosphate. ATP + D-Fructose 6-phosphate <=> ADP + D-Fructose 1,6-bisphosphate (R00756, EC 2.7.1.11). Catalysed by 6-phosphofructokinase 1: pfkA_1 (NCTC13534_00210), pfkA_2 (NCTC13534_04104).
4) D-Fructose 1,6-bisphosphate <=> D-Glyceraldehyde 3-phosphate. D-Fructose 1,6-bisphosphate <=> Glycerone phosphate + D-Glyceraldehyde 3-phosphate (R01068, EC 4.1.2.13). Catalysed by fructose-bisphosphate aldolase, class II: fba_1 (NCTC13534_02625), fba_2 (NCTC13534_02626); fructose-bisphosphate aldolase, class I: fbaB_2 (NCTC13534_01570).

[Further reactions]
2-Dehydro-3-deoxy-6-phospho-D-gluconate <=> D-Glyceraldehyde 3-phosphate + Pyruvate (R05605, EC 4.1.2.14). Catalysed by 2-dehydro-3-deoxyphosphogluconate aldolase / (4S)-4-hydroxy-2-oxoglutarate aldolase: dgoA (NCTC13534_00865).
D-Ribose 5-phosphate <=> 5-Phospho-alpha-D-ribose 1-diphosphate. ATP + D-Ribose 5-phosphate <=> AMP + 5-Phospho-alpha-D-ribose 1-diphosphate (R01049, EC 2.7.6.1). Catalysed by ribose-phosphate pyrophosphokinase: prs (NCTC13534_04558).
2-Dehydro-3-deoxy-D-gluconate => 2-Dehydro-3-deoxy-6-phospho-D-gluconate. ATP + 2-Dehydro-3-deoxy-D-gluconate <=> ADP + 2-Dehydro-3-deoxy-6-phospho-D-gluconate (R01541, EC 2.7.1.45). Catalysed by 2-dehydro-3-deoxygluconokinase: NCTC13534_00866.
D-Fructose 1,6-bisphosphate => D-Fructose 6-phosphate. D-Fructose 1,6-bisphosphate + H2O <=> D-Fructose 6-phosphate + Orthophosphate (R00762, EC 3.1.3.11). Catalysed by fructose-1,6-bisphosphatase I: fbp_2 (NCTC13534_02596).
alpha-D-Glucose 6-phosphate <=> beta-D-Fructose 6-phosphate (R02740, EC 5.3.1.9). Catalysed by glucose-6-phosphate isomerase: pgi.
D-Glucono-1,5-lactone => D-Gluconic acid. D-Glucono-1,5-lactone + H2O <=> D-Gluconic acid (R01519, EC 3.1.1.17). Catalysed by gluconolactonase: gnl (NCTC13534_03580).
alpha-D-Ribose 1-phosphate <=> D-Ribose 5-phosphate (R01057, EC 5.4.2.2). Catalysed by phosphoglucomutase: pgcA (NCTC13534_00053).
beta-D-Glucose <=> D-Glucono-1,5-lactone. beta-D-Glucose + NAD+ <=> D-Glucono-1,5-lactone + NADH + H+ (R01520, EC 1.1.1.47). Catalysed by glucose 1-dehydrogenase: cpnA_2 (NCTC13534_02163).
beta-D-Glucose <=> D-Glucono-1,5-lactone. beta-D-Glucose + NADP+ <=> D-Glucono-1,5-lactone + NADPH + H+ (R01521, EC 1.1.1.47). Catalysed by glucose 1-dehydrogenase: cpnA_2.

[Modules complete in this genome]
PRPP biosynthesis, ribose-5P => PRPP (M00005)
Pentose phosphate pathway, non-oxidative phase, fructose-6P => ribose-5P (M00007)
